L-lysine biosynthesis via DAP pathway in Endobacter medicaginis

Class: Amino-acid biosynthesis. Proteins placed by automatic annotation (unreviewed entries).

Sub-pathway: (S)-tetrahydrodipicolinate from L-aspartate
Step 1 of 4: aspartate kinase (EC 2.7.2.4). Genes: FHR90_000757 (A0A839UX41)
  L-aspartate + ATP = 4-phospho-L-aspartate + ADP [RHEA:23776]
Step 2 of 4: aspartate-semialdehyde dehydrogenase (EC 1.2.1.11). Genes: asd (FHR90_000992, A0A839UXU2)
  L-aspartate 4-semialdehyde + phosphate + NADP(+) = 4-phospho-L-aspartate + NADPH + H(+) [RHEA:24284]
Step 3 of 4: 4-hydroxy-tetrahydrodipicolinate synthase (EC 4.3.3.7). Genes: dapA (FHR90_000530, A0A839USF5)
  L-aspartate 4-semialdehyde + pyruvate = (2S,4S)-4-hydroxy-2,3,4,5-tetrahydrodipicolinate + H2O + H(+) [RHEA:34171]
Step 4 of 4: 4-hydroxy-tetrahydrodipicolinate reductase (EC 1.17.1.8). Genes: dapB (FHR90_002756, A0A839V5U9)
  (S)-2,3,4,5-tetrahydrodipicolinate + NAD(+) + H2O = (2S,4S)-4-hydroxy-2,3,4,5-tetrahydrodipicolinate + NADH + H(+) [RHEA:35323]
  (S)-2,3,4,5-tetrahydrodipicolinate + NADP(+) + H2O = (2S,4S)-4-hydroxy-2,3,4,5-tetrahydrodipicolinate + NADPH + H(+) [RHEA:35331]

Sub-pathway: LL-2,6-diaminopimelate from (S)-tetrahydrodipicolinate (succinylase route)
Step 1 of 3: 2,3,4,5-tetrahydropyridine-2,6-dicarboxylate N-succinyltransferase (EC 2.3.1.117). Genes: dapD (FHR90_000622, A0A850NZ96)
  (S)-2,3,4,5-tetrahydrodipicolinate + succinyl-CoA + H2O = (S)-2-succinylamino-6-oxoheptanedioate + CoA [RHEA:17325]
Step 3 of 3: succinyl-diaminopimelate desuccinylase (EC 3.5.1.18). Genes: dapE (FHR90_000621, A0A839USP4)
  N-succinyl-(2S,6S)-2,6-diaminopimelate + H2O = (2S,6S)-2,6-diaminopimelate + succinate [RHEA:22608]

Sub-pathway: DL-2,6-diaminopimelate from LL-2,6-diaminopimelate
Step 1 of 1: diaminopimelate epimerase (EC 5.1.1.7). Genes: dapF (FHR90_000663, A0A839UZY0)
  (2S,6S)-2,6-diaminopimelate = meso-2,6-diaminopimelate [RHEA:15393]

Sub-pathway: L-lysine from DL-2,6-diaminopimelate
Step 1 of 1: diaminopimelate decarboxylase (EC 4.1.1.20). Genes: lysA (FHR90_000311, A0A839UV39)
  meso-2,6-diaminopimelate + H(+) = L-lysine + CO2 [RHEA:15101]
